Path2Models BMID000000140701: Terpenoid backbone biosynthesis
Organism: Drosophila yakuba
15 reactions and 19 genes.
The model assigns no subsystems; reactions are grouped by the KEGG pathway of their KEGG reaction, so a group may be only a fragment of its pathway. Arrows are two-way because the pipeline did not curate directions.

1. acetyl-CoA:acetoacetyl-CoA C-acetyltransferase (thioester-hydrolysing, carboxymethyl-forming) (MNXR2982_i), EC 2.3.3.10, 4.1.3.5
   H(+) + CoA + (3S)-3-hydroxy-3-methylglutaryl-CoA(5-) <=> acetoacetyl-CoA(4-) + H2O + acetyl-CoA(4-)  (intracellular)
   Genes: LOC6531418 [Dyak_GE11785]

2. Acetyl-CoA:acetyl-CoA C-acetyltransferase (MNXR341_i), EC 2.3.1.16, 2.3.1.9
   CoA + acetoacetyl-CoA(4-) <=> 2 acetyl-CoA(4-)  (intracellular)
   Genes: Acat1 [Dyak_GE17503] or Acat2 [Dyak_GE21141]

3. (R)-Mevalonate:NADP+ oxidoreductase (CoA acylating) (MNXR2981_i), EC 1.1.1.34
   2 H(+) + (3S)-3-hydroxy-3-methylglutaryl-CoA(5-) + 2 NADPH <=> CoA + (R)-mevalonate + 2 NADP(+)  (intracellular)
   Genes: Hmgcr [Dyak_GE10390]

4. ATP:(R)-mevalonate 5-phosphotransferase (MNXR3507_i), EC 2.7.1.36
   H(+) + (R)-5-phosphonatomevalonate(3-) + ADP <=> ATP + (R)-mevalonate  (intracellular)
   Genes: LOC6530073 [Dyak_GE13435]

5. Isopentenyl-diphosphate delta3-delta2-isomerase (MNXR55657_i), EC 5.3.3.2
   Dimethylallyl diphosphate <=> Isopentenyl diphosphate  (intracellular)
   Genes: Idi [Dyak_GE25722]

6. ATP:(R)-5-diphosphomevalonate carboxy-lyase (adding ATP; isopentenyl-diphosphate-forming) (MNXR55296_i), EC 4.1.1.33
   H(+) + CO(2) + ADP + Isopentenyl diphosphate + phosphate <=> ATP + (R)-Mevalonate-5-diphosphate  (intracellular)
   Genes: Mvd [Dyak_GE17215]

7. ATP:(R)-5-phosphomevalonate phosphotransferase (MNXR55839_i), EC 2.7.4.2
   (R)-Mevalonate-5-diphosphate + ADP <=> H(+) + ATP + (R)-5-phosphonatomevalonate(3-)  (intracellular)
   Genes: LOC6529743 [Dyak_GE12639]

8. GPPSYN-RXN (MNXR55238_i), EC 2.5.1.1, 2.5.1.10, 2.5.1.29
   Dimethylallyl diphosphate + Isopentenyl diphosphate <=> Geranyl diphosphate + diphosphate(3-)  (intracellular)
   Genes: Fpps [Dyak_GE13024] or qm [Dyak_GE21608]

9. Geranyl-diphosphate:isopentenyl-diphosphate geranyltrans-transferase (MNXR55607_i), EC 2.5.1.1, 2.5.1.10, 2.5.1.29
   Geranyl diphosphate + Isopentenyl diphosphate <=> diphosphate(3-) + Farnesyl diphosphate  (intracellular)
   Genes: Fpps [Dyak_GE13024] or qm [Dyak_GE21608]

10. trans,trans-Farnesyl-diphosphate:isopentenyl-diphosphate farnesyltranstransferase (MNXR55435_i), EC 2.5.1.29
   Farnesyl diphosphate + Isopentenyl diphosphate <=> diphosphate(3-) + Geranylgeranyl diphosphate  (intracellular)
   Genes: qm [Dyak_GE21608]

11. (2E,6E)-farnesyl-diphosphate:isopentenyl-diphosphate cistransferase (adding 10-55 isopentenyl units) (MNXR59880_i), EC 2.5.1.87
   Farnesyl diphosphate + Isopentenyl diphosphate <=> diphosphate(3-) + Dehydrodolichol diphosphate  (intracellular)
   Genes: Dhdds [Dyak_GE17496]

12. (2E,6E)-farnesyl-diphosphate:isopentenyl-diphosphate farnesyltranstransferase (adding 7 isopentenyl units) (MNXR61076_i), EC 2.5.1.91
   H(+) + Farnesyl diphosphate + 7 Isopentenyl diphosphate <=> 7 diphosphate(3-) + all-trans-decaprenyl diphosphate  (intracellular)
   Genes: Pdss2 [Dyak_GE19723] or Dyak_GE23254 or qless [Dyak_GE23324]

13. farnesyl-diphosphate:protein-cysteine farnesyltransferase (MNXR61242_i), EC 2.5.1.58
   Farnesyl diphosphate + Protein-cysteine <=> diphosphate(3-) + S-Farnesyl protein  (intracellular)
   Genes: Fnta [Dyak_GE14673] or Fntb [Dyak_GE24394]

14. CAAX protease (MNXR61243_i), EC 3.4.22.-, 3.4.24.84
   H2O + S-Farnesyl protein <=> a peptide + Protein C-terminal S-farnesyl-L-cysteine  (intracellular)
   Genes: Sras [Dyak_GE21494] or ste24a [Dyak_GE14225]

15. S-Adenosyl-L-methionine:protein-C-terminal-S-farnesyl-L-cysteine O-methyltransferase (MNXR36048_i), EC 2.1.1.100
   S-adenosyl-L-homocysteine + Protein C-terminal S-farnesyl-L-cysteine methyl ester <=> S-adenosyl-L-methionine + Protein C-terminal S-farnesyl-L-cysteine  (intracellular)
   Genes: ste14 [Dyak_GE21944]

Genes: Acat1, Acat2, LOC6531418, LOC6530073, Hmgcr, Idi, Mvd, LOC6529743, Fpps, qm, Dhdds, Pdss2, Dyak_GE23254, qless, Fnta, Fntb, Sras, ste24a, ste14